Pathway: Carbapenem biosynthesis - Tessaracoccus palaemonis
KEGG pathway tej00332
Organism: Tessaracoccus palaemonis (Prokaryotes > Bacteria > Actinomycetota > Tessaracoccus)
Projected from a reference pathway through KEGG orthologs, so not all of it need apply to this organism.
Only part of this genome's gene assignments is listed here.
Class: Metabolism > Biosynthesis of other secondary metabolites

Reactions:
* L-Glutamate => L-Glutamyl 5-phosphate. ATP + L-Glutamate <=> ADP + L-Glutamyl 5-phosphate (R00239, EC 2.7.2.11). Catalysed by glutamate 5-kinase: proB (KDB89_08835).
* L-Glutamyl 5-phosphate => L-Glutamate 5-semialdehyde. L-Glutamate 5-semialdehyde + Orthophosphate + NADP+ <=> L-Glutamyl 5-phosphate + NADPH + H+ (R03313, EC 1.2.1.41). Catalysed by glutamate-5-semialdehyde dehydrogenase: KDB89_08825.
